A KEGG organism pathway
Organism: Maribacter cobaltidurans (Prokaryotes > Bacteria > Bacteroidota > Maribacter)
Genes are placed on KEGG's reference pathway by orthology. The organism may not use every step.

## Reaction sequence 1
Step 1: L-Valine <=> 3-Methyl-2-oxobutanoic acid. L-Valine + 2-Oxoglutarate <=> 3-Methyl-2-oxobutanoic acid + L-Glutamate (R01214, EC 2.6.1.42). Catalysed by branched-chain amino acid aminotransferase: CJ263_20010, CJ263_02265.
Step 2: 3-Methyl-2-oxobutanoic acid => 2-Dehydropantoate. 5,10-Methylenetetrahydrofolate + 3-Methyl-2-oxobutanoic acid + H2O <=> Tetrahydrofolate + 2-Dehydropantoate (R01226, EC 2.1.2.11). Catalysed by 3-methyl-2-oxobutanoate hydroxymethyltransferase: panB (CJ263_18415).
Step 3: 2-Dehydropantoate <=> (R)-Pantoate. (R)-Pantoate + NADP+ <=> 2-Dehydropantoate + NADPH + H+ (R02472, EC 1.1.1.169). Catalysed by 2-dehydropantoate 2-reductase: CJ263_01415.
Step 4: New starting compound: L-Aspartate => beta-Alanine. L-Aspartate <=> beta-Alanine + CO2 (R00489, EC 4.1.1.11). Catalysed by aspartate 1-decarboxylase: CJ263_09580.
Step 5: (R)-Pantoate + beta-Alanine => Pantothenate. ATP + (R)-Pantoate + beta-Alanine <=> AMP + Diphosphate + Pantothenate (R02473, EC 6.3.2.1). Catalysed by pantoate--beta-alanine ligase: CJ263_09585.

## Reaction sequence 2
Step 1: Pantothenate => D-4'-Phosphopantothenate. ATP + Pantothenate <=> ADP + D-4'-Phosphopantothenate (R03018, EC 2.7.1.33). Catalysed by type III pantothenate kinase: CJ263_10715.
Step 2: D-4'-Phosphopantothenate => (R)-4'-Phosphopantothenoyl-L-cysteine. CTP + D-4'-Phosphopantothenate + L-Cysteine <=> CMP + Diphosphate + (R)-4'-Phosphopantothenoyl-L-cysteine (R04231, EC 6.3.2.5). Catalysed by phosphopantothenoylcysteine decarboxylase / phosphopantothenate---cysteine ligase: coaBC (CJ263_18170).
Step 3: (R)-4'-Phosphopantothenoyl-L-cysteine => Pantetheine 4'-phosphate. (R)-4'-Phosphopantothenoyl-L-cysteine <=> Pantetheine 4'-phosphate + CO2 (R03269, EC 4.1.1.36). Catalysed by phosphopantothenoylcysteine decarboxylase / phosphopantothenate---cysteine ligase: coaBC.
Step 4: Pantetheine 4'-phosphate <=> Dephospho-CoA. ATP + Pantetheine 4'-phosphate <=> Diphosphate + Dephospho-CoA (R03035, EC 2.7.7.3). Catalysed by pantetheine-phosphate adenylyltransferase: CJ263_14170.
Step 5: Dephospho-CoA => CoA. ATP + Dephospho-CoA <=> ADP + CoA (R00130, EC 2.7.1.24). Catalysed by dephospho-CoA kinase: CJ263_18200.

## Further reactions
* CoA + Apo-[acyl-carrier protein] => Acyl-carrier protein + Adenosine 3',5'-bisphosphate. CoA + Apo-[acyl-carrier protein] <=> Adenosine 3',5'-bisphosphate + Acyl-carrier protein (R01625, EC 2.7.8.-). Catalysed by 4'-phosphopantetheinyl transferase: CJ263_09790.
* Acyl-carrier protein => Pantetheine 4'-phosphate + Apo-[acyl-carrier protein]. Acyl-carrier protein + H2O <=> Pantetheine 4'-phosphate + Apo-[acyl-carrier protein] (R01623, EC 3.1.4.14). Catalysed by acyl carrier protein phosphodiesterase: CJ263_18470.
* Pyruvate => (S)-2-Acetolactate. (S)-2-Acetolactate + CO2 <=> 2 Pyruvate (R00226, EC 2.2.1.6). Catalysed by acetolactate synthase I/II/III large subunit: ilvB (CJ263_20725); acetolactate synthase I/III small subunit: ilvN (CJ263_20715).
* (S)-2-Acetolactate => (R)-2,3-Dihydroxy-3-methylbutanoate. (R)-2,3-Dihydroxy-3-methylbutanoate + NADP+ <=> (S)-2-Acetolactate + NADPH + H+ (R04439, EC 1.1.1.86). Catalysed by ketol-acid reductoisomerase: CJ263_20710.
* (R)-2,3-Dihydroxy-3-methylbutanoate => 3-Methyl-2-oxobutanoic acid. (R)-2,3-Dihydroxy-3-methylbutanoate <=> 3-Methyl-2-oxobutanoic acid + H2O (R04441, EC 4.2.1.9). Catalysed by dihydroxy-acid dehydratase: ilvD (CJ263_20730).
* 3-Ureidopropionate => beta-Alanine. 3-Ureidopropionate + H2O <=> beta-Alanine + CO2 + Ammonia (R00905, EC 3.5.1.6). Catalysed by beta-ureidopropionase / N-carbamoyl-L-amino-acid hydrolase: CJ263_06245.
* Pantetheine => Pantetheine 4'-phosphate. ATP + Pantetheine <=> ADP + Pantetheine 4'-phosphate (R02971, EC 2.7.1.33). Catalysed by type III pantothenate kinase: CJ263_10715.
* N-((R)-Pantothenoyl)-L-cysteine => (R)-4'-Phosphopantothenoyl-L-cysteine. ATP + N-((R)-Pantothenoyl)-L-cysteine <=> ADP + (R)-4'-Phosphopantothenoyl-L-cysteine (R04391, EC 2.7.1.33). Catalysed by type III pantothenate kinase: CJ263_10715.

The pathway described above: Pantothenate and CoA biosynthesis - Maribacter cobaltidurans
KEGG pathway marb00770
Class: Metabolism > Metabolism of cofactors and vitamins

## Modules complete in this genome
* Valine/isoleucine biosynthesis, pyruvate => valine / 2-oxobutanoate => isoleucine (M00019)
* Pantothenate biosynthesis, valine/L-aspartate => pantothenate (M00119)
* Coenzyme A biosynthesis, pantothenate => CoA (M00120)
